A KEGG organism pathway
Organism: Barrientosiimonas endolithica (Prokaryotes > Bacteria > Actinomycetota > Barrientosiimonas)
Projected from a reference pathway through KEGG orthologs, so not all of it need apply to this organism.

## Reaction sequence 1
1) L-Aspartate => 4-Phospho-L-aspartate. ATP + L-Aspartate <=> ADP + 4-Phospho-L-aspartate (R00480, EC 2.7.2.4). Catalysed by aspartate kinase: GCM100_01770, GCM100_37700.
2) 4-Phospho-L-aspartate => L-Aspartate 4-semialdehyde. L-Aspartate 4-semialdehyde + Orthophosphate + NADP+ <=> 4-Phospho-L-aspartate + NADPH + H+ (R02291, EC 1.2.1.11). Catalysed by aspartate-semialdehyde dehydrogenase: asd_1 (GCM100_01780), asd_2 (GCM100_01790).
3) L-Aspartate 4-semialdehyde <=> L-Homoserine. L-Homoserine + NAD+ <=> L-Aspartate 4-semialdehyde + NADH + H+ (R01773, EC 1.1.1.3). Catalysed by homoserine dehydrogenase: GCM100_08750. Alternatively: L-Homoserine + NADP+ <=> L-Aspartate 4-semialdehyde + NADPH + H+ (R01775, EC 1.1.1.3). Catalysed by homoserine dehydrogenase: GCM100_08750.
4) L-Homoserine => O-Phospho-L-homoserine. ATP + L-Homoserine <=> ADP + O-Phospho-L-homoserine (R01771, EC 2.7.1.39). Catalysed by homoserine kinase: GCM100_08780; homoserine kinase type II: GCM100_16310.
5) O-Phospho-L-homoserine => L-Threonine. O-Phospho-L-homoserine + H2O <=> L-Threonine + Orthophosphate (R01466, EC 4.2.3.1). Catalysed by threonine synthase: GCM100_08760.

## Reaction sequence 2
1) L-Aspartate => 4-Phospho-L-aspartate. Reaction R00480 (GCM100_01770, GCM100_37700), as in step 1 of reaction sequence 1.
2) 4-Phospho-L-aspartate => L-Aspartate 4-semialdehyde. Reaction R02291 (asd_1, asd_2), as in step 2 of reaction sequence 1.
3) L-Aspartate 4-semialdehyde => L-2,4-Diaminobutanoate. L-Glutamate + L-Aspartate 4-semialdehyde <=> 2-Oxoglutarate + L-2,4-Diaminobutanoate (R06977, EC 2.6.1.76). Catalysed by diaminobutyrate-2-oxoglutarate transaminase: GCM100_37720.
4) L-2,4-Diaminobutanoate => N(gamma)-Acetyldiaminobutyrate. L-2,4-Diaminobutanoate + Acetyl-CoA <=> N(gamma)-Acetyldiaminobutyrate + CoA (R06978, EC 2.3.1.178). Catalysed by L-2,4-diaminobutyric acid acetyltransferase: GCM100_37710.
5) N(gamma)-Acetyldiaminobutyrate => Ectoine. N(gamma)-Acetyldiaminobutyrate <=> H2O + Ectoine (R06979, EC 4.2.1.108). Catalysed by L-ectoine synthase: ectC (GCM100_37730).

## Reaction sequence 3
1) Choline => Betaine aldehyde. Choline + Oxygen <=> Betaine aldehyde + Hydrogen peroxide (R01022, EC 1.1.3.17). Catalysed by choline oxidase: GCM100_20990.
2) Betaine aldehyde => Betaine. Betaine aldehyde + NAD+ + H2O <=> Betaine + NADH + 2 H+ (R02565, EC 1.2.1.8). Catalysed by betaine-aldehyde dehydrogenase: betB (GCM100_21000), GCM100_22740. Alternatively: Betaine aldehyde + NADP+ + H2O <=> Betaine + NADPH + 2 H+ (R02566, EC 1.2.1.8). Catalysed by betaine-aldehyde dehydrogenase: betB, GCM100_22740. Alternatively: Betaine aldehyde + Oxygen + H2O <=> Betaine + Hydrogen peroxide (R08211, EC 1.1.3.17). Catalysed by choline oxidase: GCM100_20990.

## Reaction sequence 4
1) 3-Phospho-D-glycerate <=> 3-Phosphonooxypyruvate. 3-Phospho-D-glycerate + NAD+ <=> 3-Phosphonooxypyruvate + NADH + H+ (R01513, EC 1.1.1.95). Catalysed by D-3-phosphoglycerate dehydrogenase / 2-oxoglutarate reductase: serA (GCM100_12220).
2) 3-Phosphonooxypyruvate <=> O-Phospho-L-serine. O-Phospho-L-serine + 2-Oxoglutarate <=> 3-Phosphonooxypyruvate + L-Glutamate (R04173, EC 2.6.1.52). Catalysed by phosphoserine aminotransferase: GCM100_30580.
3) O-Phospho-L-serine => L-Serine. O-Phospho-L-serine + H2O <=> L-Serine + Orthophosphate (R00582, EC 3.1.3.3). Catalysed by phosphoserine phosphatase: GCM100_17810.

## Reaction sequence 5
1) Glycine + Lipoylprotein <=> [Protein]-S8-aminomethyldihydrolipoyllysine + CO2 (R03425, EC 1.4.4.2). Catalysed by glycine cleavage system P protein (glycine dehydrogenase): gcvP (GCM100_16750).
2) [Protein]-S8-aminomethyldihydrolipoyllysine + Tetrahydrofolate <=> Dihydrolipoylprotein + 5,10-Methylenetetrahydrofolate + Ammonia (R04125, EC 2.1.2.10). Catalysed by glycine cleavage system T protein (aminomethyltransferase): gcvT (GCM100_13650).
3) Dihydrolipoylprotein => Lipoylprotein. Dihydrolipoylprotein + NAD+ <=> Lipoylprotein + NADH + H+ (R03815, EC 1.8.1.4). Catalysed by dihydrolipoyl dehydrogenase: pdhD (GCM100_13610), lpdA (GCM100_20210).
4) From the substrate of step 2: Glycine + Tetrahydrofolate => Ammonia + 5,10-Methylenetetrahydrofolate. Glycine + Tetrahydrofolate + NAD+ <=> 5,10-Methylenetetrahydrofolate + Ammonia + CO2 + NADH + H+ (R01221, EC 1.4.1.27). Catalysed by glycine cleavage system P protein (glycine dehydrogenase): gcvP; dihydrolipoyl dehydrogenase: pdhD, lpdA; glycine cleavage system T protein (aminomethyltransferase): gcvT; glycine cleavage system H protein: gcvH (GCM100_16820).

## Further reactions
Glycine <=> L-Serine. 5,10-Methylenetetrahydrofolate + Glycine + H2O <=> Tetrahydrofolate + L-Serine (R00945, EC 2.1.2.1). Catalysed by glycine hydroxymethyltransferase: glyA (GCM100_08910).
L-Serine => Pyruvate. L-Serine <=> Pyruvate + Ammonia (R00220, EC 4.3.1.17). Catalysed by L-serine dehydratase: sdaA (GCM100_22750).
Ectoine => N(alpha)-Acetyl-L-2,4-diaminobutyrate. Ectoine + H2O <=> N(alpha)-Acetyl-L-2,4-diaminobutyrate (R09800, EC 3.5.4.44). Catalysed by ectoine hydrolase: GCM100_24110.
L-Serine + L-Homocysteine => L-Cystathionine. L-Serine + L-Homocysteine <=> L-Cystathionine + H2O (R01290, EC 4.2.1.22). Catalysed by cystathionine beta-synthase: GCM100_28580.
Ectoine => 5-Hydroxyectoine. Ectoine + 2-Oxoglutarate + Oxygen <=> 5-Hydroxyectoine + Succinate + CO2 (R08050, EC 1.14.11.55). Catalysed by ectoine hydroxylase: GCM100_37740.
5-Hydroxyectoine <=> (2S,3S)-2-Acetamido-3-hydroxy-4-aminobutyrate. 5-Hydroxyectoine + H2O <=> (2S,3S)-2-Acetamido-3-hydroxy-4-aminobutyrate (R13638, EC 3.5.4.44). Catalysed by ectoine hydrolase: GCM100_24110.
L-Threonine <=> Glycine. L-Threonine <=> Glycine + Acetaldehyde (R00751, EC 4.1.2.48). Catalysed by threonine aldolase: GCM100_30950.
Glycine <=> L-2-Amino-3-oxobutanoic acid. Acetyl-CoA + Glycine <=> CoA + L-2-Amino-3-oxobutanoic acid (R00371, EC 2.3.1.29). Catalysed by glycine C-acetyltransferase: kbl (GCM100_10230).
Glycine <=> L-Allothreonine. L-Allothreonine <=> Glycine + Acetaldehyde (R06171, EC 4.1.2.48). Catalysed by threonine aldolase: GCM100_30950.
L-Threonine => L-2-Amino-3-oxobutanoic acid. L-Threonine + NAD+ <=> L-2-Amino-3-oxobutanoic acid + NADH + H+ (R01465, EC 1.1.1.103). Catalysed by threonine 3-dehydrogenase: GCM100_10240.
L-Serine => L-Cysteine. L-Serine + Hydrogen sulfide <=> L-Cysteine + H2O (R00891, EC 4.2.1.22). Catalysed by cystathionine beta-synthase: GCM100_28580.
L-Serine => L-Tryptophan. L-Serine + Indoleglycerol phosphate <=> L-Tryptophan + D-Glyceraldehyde 3-phosphate + H2O (R02722, EC 4.2.1.20). Catalysed by tryptophan synthase alpha chain: trpA (GCM100_18910); tryptophan synthase beta chain: GCM100_18930.
D-Glycerate => 2-Phospho-D-glycerate. D-Glycerate + ATP <=> 2-Phospho-D-glycerate + ADP (R08572, EC 2.7.1.165). Catalysed by glycerate 2-kinase: GCM100_03280, glxK (GCM100_13900), GCM100_37790.
2-Phospho-D-glycerate <=> 3-Phospho-D-glycerate (R01518, EC 5.4.2.11). Catalysed by 2,3-bisphosphoglycerate-dependent phosphoglycerate mutase: gpm (GCM100_31350).

Name of this pathway: Glycine, serine and threonine metabolism - Barrientosiimonas endolithica
KEGG pathway bei00260
Class: Metabolism > Amino acid metabolism

## Modules complete in this genome
Serine biosynthesis, glycerate-3P => serine (M00020)
Ectoine biosynthesis, aspartate => ectoine (M00033)
Threonine biosynthesis, aspartate => homoserine => threonine (M00018)
Betaine biosynthesis, choline => betaine (M00555)
Glycine cleavage system (M00621)
